Glycolysis in Mycobacteroides abscessus ATCC 19977

Class: Carbohydrate degradation. Proteins placed by automatic annotation (unreviewed entries).

Sub-pathway: D-glyceraldehyde 3-phosphate and glycerone phosphate from D-glucose
Step 2 of 4: glucose-6-phosphate isomerase (EC 5.3.1.9). Genes: pgi (MAB_1051c, B1MJI5)
  alpha-D-glucose 6-phosphate = beta-D-fructose 6-phosphate [RHEA:11816]
Step 3 of 4: 6-phosphofructokinase (EC 2.7.1.11); tagatose-6-phosphate kinase (EC 2.7.1.144). Genes: pfkA (MAB_3335c, B1MDU2)
  beta-D-fructose 6-phosphate + ATP = beta-D-fructose 1,6-bisphosphate + ADP + H(+) [RHEA:16109]
  D-tagatofuranose 6-phosphate + ATP = D-tagatofuranose 1,6-bisphosphate + ADP + H(+) [RHEA:12420]
Step 4 of 4: fructose-bisphosphate aldolase (EC 4.1.2.13). Genes: MAB_4254c (B1MIV6)
  beta-D-fructose 1,6-bisphosphate = D-glyceraldehyde 3-phosphate + dihydroxyacetone phosphate [RHEA:14729]

Sub-pathway: pyruvate from D-glyceraldehyde 3-phosphate
Step 3 of 5: phosphoglycerate mutase (2,3-diphosphoglycerate-dependent) (EC 5.4.2.11); phosphoglycerate mutase (2,3-diphosphoglycerate-independent) (EC 5.4.2.12). Genes: gpmA (MAB_4049c, B1MHP2)
  (2R)-2-phosphoglycerate = (2R)-3-phosphoglycerate [RHEA:15901]
Step 4 of 5: phosphopyruvate hydratase (EC 4.2.1.11). Genes: eno (MAB_0312c, B1MFL1)
  (2R)-2-phosphoglycerate = phosphoenolpyruvate + H2O [RHEA:10164]
Step 5 of 5: pyruvate kinase (EC 2.7.1.40). Genes: MAB_2639c (B1MBU8)
  pyruvate + ATP = phosphoenolpyruvate + ADP + H(+) [RHEA:18157]
